Heme O biosynthesis in Fimbriiglobus ruber

Class: Porphyrin-containing compound metabolism. Proteins placed by automatic annotation (unreviewed entries).

Sub-pathway: heme O from protoheme
Step 1 of 1: heme o synthase (EC 2.5.1.141). Genes: ctaB (FRUB_08769, A0A225DFS4)
  heme b + (2E,6E)-farnesyl diphosphate + H2O = Fe(II)-heme o + diphosphate [RHEA:28070]
